Organism: Microvirga guangxiensis. Proteins placed by automatic annotation (unreviewed entries).

Sub-pathway: protein N(6)-(lipoyl)lysine from octanoyl-[acyl-carrier-protein]
Step 1 of 2: lipoyl(octanoyl) transferase (EC 2.3.1.181). Genes: lipB (SAMN02927923_03050, A0A1G5K3X8)
  octanoyl-[ACP] + L-lysyl-[protein] = N(6)-octanoyl-L-lysyl-[protein] + holo-[ACP] + H(+) [RHEA:17665]
Step 2 of 2: lipoyl synthase (EC 2.8.1.8). Genes: lipA (SAMN02927923_02479, A0A1G5J385)
  [[Fe-S] cluster scaffold protein carrying a second [4Fe-4S](2+) cluster] + N(6)-octanoyl-L-lysyl-[protein] + 2 oxidized [2Fe-2S]-[ferredoxin] + 2 S-adenosyl-L-methionine + 4 H(+) = [[Fe-S] cluster scaffold protein] + N(6)-[(R)-dihydrolipoyl]-L-lysyl-[protein] + 4 Fe(3+) + 2 hydrogen sulfide + 2 5'-deoxyadenosine + 2 L-methionine + 2 reduced [2Fe-2S]-[ferredoxin] [RHEA:16585]

Pathway: protein lipoylation via endogenous pathway (protein modification) in Microvirga guangxiensis.
